# Mismatch repair - Drosophila persimilis
KEGG pathway dpe03430
Organism: Drosophila persimilis (Eukaryotes > Animals > Insects > Diptera)
Projected from a reference pathway through KEGG orthologs, so not all of it need apply to this organism.
Class: Genetic Information Processing > Replication and repair

DNA mismatch repair (MMR) is a highly conserved biological pathway that plays a key role in maintaining genomic stability. MMR corrects DNA mismatches generated during DNA replication, thereby preventing mutations from becoming permanent in dividing cells. MMR also suppresses homologous recombination and was recently shown to play a role in DNA damage signaling. Defects in MMR are associated with genome-wide instability, predisposition to certain types of cancer including HNPCC, resistance to certain chemotherapeutic agents, and abnormalities in meiosis and sterility in mammalian systems. The Escherichia coli MMR pathway has been extensively studied and is well characterized. In E. coli, the mismatch-activated MutS-MutL-ATP complex licenses MutH to incise the nearest unmethylated GATC sequence. UvrD and an exonuclease generate a gap. This gap is filled by pol III and DNA ligase. The GATC sites are then methylated by Dam. Several human MMR proteins have been identified based on their homology to E. coli MMR proteins. These include human homologs of MutS and MutL. Although E. coli MutS and MutL proteins are homodimers, human MutS and MutL homologs are heterodimers. The role of hemimethylated dGATC sites as a signal for strand discrimination is not conserved from E. coli to human. Human MMR is presumed to be nick-directed in vivo, and is thought to discriminate daughter and template strands using a strand-specific nick.

Genes
mtSSB (6594131): single-stranded DNA-binding protein, mitochondrial [K03111]
Pms2 (6602139): mismatch repair endonuclease PMS2 [K10858]
Mlh1 (6591068): DNA mismatch repair protein Mlh1 [K08734]
Msh6 (6596937): probable DNA mismatch repair protein Msh6 [K08737]
spel1 (6598122): DNA mismatch repair protein spellchecker 1 [K08735]
6591802: replication factor C subunit 1 [K10754]
6604201: LOW QUALITY PROTEIN: replication factor C subunit 1 [K10754]
6597566: replication factor C subunit 4 [K10755]
RfC4 (6601880): replication factor C subunit 2 [K10755]
RfC3 (6589014): replication factor C subunit 5 [K10756]
RfC38 (6588806): replication factor C subunit 3 [K10756]
PCNA (6593170): proliferating cell nuclear antigen [K04802]
PCNA2 (6593988): proliferating cell nuclear antigen [K04802]
tos (6589213): LOW QUALITY PROTEIN: exonuclease 1 [K10746; EC 3.1.-.-]
RpA-70 (6587200): replication protein A 70 kDa DNA-binding subunit [K07466]
RPA2 (6588686): replication protein A 32 kDa subunit [K10739]
RPA3 (113566189): replication protein A 14 kDa subunit A [K10740]
PolD1 (6601864): DNA polymerase delta catalytic subunit [K02327; EC 2.7.7.7]
PolD2 (6601120): DNA polymerase delta small subunit [K02328]
PolD3 (6593576): nucleolar protein dao-5 [K03504]
